One subsystem of Gut microbiome atlas model msp_1044, a genome-scale metabolic model of unclassified Fusobacterium (metagenomic species pangenome msp_1044): 9 reactions.
The model file names no subsystems; reactions are grouped by the subsystem or pathway that their identifiers have in BiGG, VMH, KEGG or MetaCyc, so a group may be only a fragment of its pathway.

1. 1-Aminocyclopropane-1-carboxylate endolyase (deaminating), EC 3.5.99.7
   H2O + 1-Aminocyclopropane-1-carboxylate => NH3 + 2-Oxobutyrate  (cytosol)

2. Acetyl-CoA:formate C-acetyltransferase, EC 2.3.1.54
   CoA + 2-Oxobutyrate => Formate + Propionyl-CoA  (cytosol)

3. acetyl-CoA:phosphate acetyltransferase, EC 2.3.1.8
   Phosphate + H+ + Propionyl-CoA <=> CoA + Propionyl phosphate  (cytosol)

4. ATP:acetate phosphotransferase, EC 2.7.2.1, 2.7.2.15
   ADP + Propionyl phosphate => ATP + H+ + Propionate  (cytosol)

5. Acetyl-CoA:propanoate CoA-transferase, EC 2.8.3.1
   Propionate + Lactoyl-CoA <=> Propionyl-CoA + L-Lactate  (cytosol)

6. Propanoyl-CoA:(acceptor) 2,3-oxidoreductase, EC 1.3.99.3
   Propionyl-CoA + Electron-transferring flavoprotein <=> Acrylyl-CoA + Reduced electron-transferring flavoprotein  (cytosol)

7. Glycerone-phosphate phospho-lyase, EC 4.2.3.3
   Glycerone-phosphate => Phosphate + H+ + 2-Oxopropanal  (cytosol)

8. Acetoacetyl-CoA:acetate CoA-transferase, EC 2.8.3.8
   Acetate + Acetoacetyl-CoA <=> Acetyl-CoA + Acetoacetate  (cytosol)

9. Propane-1,2-diol:NAD+ oxidoreductase, EC 1.1.1.77
   NADH + H+ + L-Lactaldehyde => NAD + 1,2-Propanediol  (cytosol)

Subsystem: Propanoate metabolism